Bradyrhizobium elkanii S15H-Be

Carbohydrate-active enzymes of this genome, by CAZy family (locus or protein name [GenBank protein]).
Taxonomy ID: 29448
Lineage: cellular organisms; Bacteria; Pseudomonadati; Pseudomonadota; Alphaproteobacteria; Hyphomicrobiales; Nitrobacteraceae; Bradyrhizobium
Glycoside Hydrolases (GH) in 48 proteins; GlycosylTransferases (GT) in 72 proteins; Polysaccharide Lyases (PL) in 1 proteins; Carbohydrate Esterases (CE) in 9 proteins; Carbohydrate-Binding Modules (CBM) in 7 proteins

GH1 (1): QNJ99_38615 [WLA81229.1]
GH2 (1): QNJ99_01185 [WLA82987.1]
GH3 (2): QNJ99_27165 (NagZ) [WLA79093.1]; QNJ99_02925 [WLA83308.1]
GH5 (2): QNJ99_38860 [WLA81275.1]; QNJ99_08925 [WLA84363.1]
GH12 (1): QNJ99_12125 [WLA84916.1]
GH13 (5): QNJ99_14065 (TreS) [WLA85247.1]; QNJ99_14070 [WLA85248.1]; QNJ99_14045 (TreY) [WLA85243.1]; QNJ99_46510 [WLA82705.1]; QNJ99_46515 [WLA82706.1]
GH15 (1): QNJ99_14080 [WLA85250.1]
GH17 (2): QNJ99_43030 [WLA82051.1]; QNJ99_26610 [WLA78986.1]
GH17+GT2 (1): QNJ99_26620 [WLA78988.1]
GH18 (1): QNJ99_11870 [WLA84874.1]
GH23 (11): QNJ99_23765 [WLA78463.1]; QNJ99_36355 [WLA80809.1]; QNJ99_25515 [WLA78785.1]; QNJ99_24140 [WLA87127.1]; QNJ99_17760 [WLA85880.1]; QNJ99_21490 [WLA86548.1]; QNJ99_13165 [WLA85096.1]; QNJ99_17285 [WLA85807.1]; QNJ99_23200 [WLA86869.1]; QNJ99_04730 [WLA83640.1]; QNJ99_45170 [WLA82449.1]
GH24 (1): QNJ99_33520 (fragment) [WLA80268.1]
GH28 (1): QNJ99_12165 [WLA84924.1]
GH38 (1): QNJ99_14590 [WLA85343.1]
GH39 (1): QNJ99_33160 [WLA80201.1]
GH77 (1): QNJ99_14075 (MalQ) [WLA85249.1]
GH79 (1): QNJ99_36255 [WLA80792.1]
GH102 (1): QNJ99_01000 [WLA82952.1]
GH103 (7): QNJ99_39745 [WLA81437.1]; QNJ99_27045 [WLA79069.1]; QNJ99_39315 [WLA81356.1]; QNJ99_27485 [WLA79152.1]; QNJ99_06850 [WLA83997.1]; QNJ99_21845 [WLA86612.1]; QNJ99_09860 [WLA84539.1]
GH176 (1): QNJ99_35550 [WLA80660.1]
GHnc (1): QNJ99_14555 [WLA85336.1]
GT1 (1): QNJ99_11880 (fragment) [WLA84876.1]
GT2 (12): QNJ99_40800 [WLA81633.1]; QNJ99_33065 [WLA80183.1]; QNJ99_25760 [WLA78832.1]; QNJ99_32910 (MdoH) [WLA80155.1]; QNJ99_33110 [WLA80192.1]; QNJ99_09175 [WLA84412.1]; QNJ99_17910 [WLA85904.1]; QNJ99_12320 (NodC) [WLA84949.1]; QNJ99_46405 [WLA82686.1]; QNJ99_20810 [WLA86428.1]; QNJ99_33060 [WLA87216.1]; QNJ99_17490 [WLA85843.1]
GT2+GT4 (1): QNJ99_17475 [WLA85841.1]
GT4 (27): QNJ99_33050 [WLA80181.1]; QNJ99_27740 [WLA79199.1]; QNJ99_38895 [WLA81280.1]; QNJ99_24585 [WLA78611.1]; QNJ99_27750 [WLA79201.1]; QNJ99_35560 [WLA80662.1]; QNJ99_33145 [WLA80198.1]; QNJ99_33200 [WLA80209.1]; QNJ99_43595 [WLA82153.1]; QNJ99_40895 (fragment) [WLA81651.1]; QNJ99_33165 [WLA80202.1]; QNJ99_17520 [WLA85848.1]; QNJ99_16830 [WLA85736.1]; QNJ99_14630 [WLA85351.1]; QNJ99_03405 [WLA83393.1]; QNJ99_19460 [WLA86179.1]; QNJ99_17410 [WLA85829.1]; QNJ99_18910 [WLA86072.1]; QNJ99_18905 [WLA86071.1]; QNJ99_17370 [WLA85821.1]; QNJ99_19255 [WLA86140.1]; QNJ99_19355 [WLA87088.1]; QNJ99_16465 [WLA85679.1]; QNJ99_03415 [WLA83395.1]; QNJ99_17355 [WLA85818.1]; QNJ99_17365 [WLA85820.1]; QNJ99_18895 [WLA87085.1]
GT5 (2): QNJ99_35525 (GlgA) [WLA80655.1]; QNJ99_36880 (GlgA) [WLA80908.1]
GT9 (1): QNJ99_19360 (WaaF) [WLA86159.1]
GT19 (1): QNJ99_25230 (LpxB) [WLA78730.1]
GT20 (1): QNJ99_03275 [WLA83372.1]
GT22 (1): QNJ99_44445 [WLA82308.1]
GT23 (1): QNJ99_12350 [WLA84955.1]
GT26 (2): QNJ99_40795 [WLA81632.1]; QNJ99_38870 [WLA87258.1]
GT28 (1): QNJ99_14890 (MurG) [WLA85399.1]
GT30 (1): QNJ99_09230 [WLA86970.1]
GT32 (1): QNJ99_01910 [WLA83122.1]
GT35 (1): QNJ99_05905 [WLA83827.1]
GT39 (1): QNJ99_39880 [WLA81462.1]
GT41 (1): QNJ99_39030 [WLA81306.1]
GT51 (7): QNJ99_39070 [WLA81314.1]; QNJ99_25745 (PbpC) [WLA78829.1]; QNJ99_30460 [WLA79704.1]; QNJ99_33390 [WLA80244.1]; QNJ99_27785 [WLA79208.1]; QNJ99_46465 [WLA82697.1]; QNJ99_46185 (MtgA) [WLA82644.1]
GT119 (1): QNJ99_14885 (FtsW) [WLA85398.1]
GT121 (1): QNJ99_19375 [WLA86162.1]
GTnc (5): QNJ99_39450 [WLA81381.1]; QNJ99_18980 [WLA86086.1]; QNJ99_01470 [WLA83040.1]; QNJ99_19240 [WLA86137.1]; QNJ99_19385 [WLA86164.1]
PL12 (1): QNJ99_33150 [WLA80199.1]
CE4 (7): QNJ99_23525 [WLA78419.1]; QNJ99_23520 [WLA78418.1]; QNJ99_36120 (PuuE) [WLA80767.1]; QNJ99_28450 [WLA79330.1]; QNJ99_01480 [WLA83042.1]; QNJ99_12315 (NodB) [WLA84948.1]; QNJ99_04795 (fragment) [WLA83652.1]
CE8 (1): QNJ99_12170 [WLA84925.1]
CE11 (1): QNJ99_14930 (LpxC) [WLA85406.1]
CBM48+GH13 (4): QNJ99_14060 (GlgB) [WLA85246.1]; QNJ99_14050 (TreZ) [WLA85244.1]; QNJ99_04550 (GlgX) [WLA83605.1]; QNJ99_14055 (GlgX) [WLA85245.1]
CBM50 (1): QNJ99_03590 [WLA83429.1]
CBM50+CBM50 (1): QNJ99_27110 [WLA79082.1]
CBMnc (1): QNJ99_21135 [WLA86486.1]